L-tryptophan biosynthesis in Pseudoluteimonas lycopersici

Class: Amino-acid biosynthesis. Proteins placed by automatic annotation (unreviewed entries).

Sub-pathway: L-tryptophan from chorismate
Step 1 of 5: anthranilate synthase (EC 4.1.3.27). Genes: trpE (FNZ56_11125, A0A516V772)
  chorismate + L-glutamine = anthranilate + pyruvate + L-glutamate + H(+) [RHEA:21732]
Step 2 of 5: anthranilate phosphoribosyltransferase (EC 2.4.2.18). Genes: trpD (FNZ56_11140, A0A516V778)
  N-(5-phospho-beta-D-ribosyl)anthranilate + diphosphate = 5-phospho-alpha-D-ribose 1-diphosphate + anthranilate [RHEA:11768]
Step 3 of 5: phosphoribosylanthranilate isomerase (EC 5.3.1.24). Genes: trpF (FNZ56_01915, A0A516V2H8)
  N-(5-phospho-beta-D-ribosyl)anthranilate = 1-(2-carboxyphenylamino)-1-deoxy-D-ribulose 5-phosphate [RHEA:21540]
Step 4 of 5: indole-3-glycerol-phosphate synthase (EC 4.1.1.48). Genes: trpC (FNZ56_11165, A0A516V785)
  1-(2-carboxyphenylamino)-1-deoxy-D-ribulose 5-phosphate + H(+) = (1S,2R)-1-C-(indol-3-yl)glycerol 3-phosphate + CO2 + H2O [RHEA:23476]
Step 5 of 5: tryptophan synthase (EC 4.2.1.20). Genes: trpA (FNZ56_01925, A0A516V2G7), trpB (FNZ56_01920, A0A516V2H5)
  (1S,2R)-1-C-(indol-3-yl)glycerol 3-phosphate + L-serine = D-glyceraldehyde 3-phosphate + L-tryptophan + H2O [RHEA:10532]
